Organism: Ahniella affigens D13, genome GCF_003015185.1 (Gammaproteobacteria); 12 of 14 orthologous groups of one pathway present.

- GlnS, Glutamyl-tRNA synthetase (COG0008; EC 6.1.1.17): C7S18_RS04805 (WP_106890488.1, 465 aa), C7S18_RS13275 (WP_106892026.1, 301 aa), C7S18_RS17345 (WP_106892755.1, 572 aa)
  tRNA(Glu) + L-glutamate + ATP = L-glutamyl-tRNA(Glu) + AMP + diphosphate
- HemA, Glutamyl-tRNA reductase (COG0373; EC 1.2.1.70): C7S18_RS10075 (WP_106891442.1, 421 aa)
  (S)-4-amino-5-oxopentanoate + tRNA(Glu) + NADP(+) = L-glutamyl-tRNA(Glu) + NADPH + H(+)
- HemL, Glutamate-1-semialdehyde aminotransferase (COG0001; EC 5.4.3.8): C7S18_RS04445 (WP_106890419.1, 437 aa), C7S18_RS19030 (WP_106893052.1, 426 aa)
  (S)-4-amino-5-oxopentanoate = 5-aminolevulinate
- HemB, Delta-aminolevulinic acid dehydratase (porphobilinogen synthase) (COG0113; EC 4.2.1.24): C7S18_RS11180 (WP_206208012.1, 330 aa)
  2 5-aminolevulinate = porphobilinogen + 2 H2O + H(+)
- HemC, Porphobilinogen deaminase (COG0181; EC 2.5.1.61): C7S18_RS02650 (WP_146152092.1, 305 aa)
  4 porphobilinogen + H2O = hydroxymethylbilane + 4 NH4(+)
- HemD, Uroporphyrinogen-III synthase (COG1587; EC 4.2.1.75): C7S18_RS01640 (WP_106889901.1, 254 aa)
  hydroxymethylbilane = uroporphyrinogen III + H2O
- HemE, Uroporphyrinogen-III decarboxylase (COG0407; EC 4.1.1.37): C7S18_RS18625 (WP_106892979.1, 360 aa)
  uroporphyrinogen III + 4 H(+) = coproporphyrinogen III + 4 CO2
- HemF, Coproporphyrinogen III oxidase, oxygen-dependent (COG0408; EC 1.3.3.3): C7S18_RS11075 (WP_106891625.1, 299 aa)
  coproporphyrinogen III + O2 + 2 H(+) = protoporphyrinogen IX + 2 CO2 + 2 H2O
- HemN, Coproporphyrinogen III oxidase, SAM-dependent (COG0635; EC 1.3.98.3): C7S18_RS02405 (WP_106890043.1, 462 aa), C7S18_RS11280 (WP_106891663.1, 403 aa)
  coproporphyrinogen III + 2 S-adenosyl-L-methionine = protoporphyrinogen IX + 2 5'-deoxyadenosine + 2 L-methionine + 2 CO2
- HemJ, Protoporphyrinogen oxidase HemJ (COG1981; EC 1.3.99.-): C7S18_RS01225 (WP_106889830.1, 142 aa)
- HemH, Protoheme ferro-lyase (ferrochelatase) (COG0276; EC 4.99.1.1): C7S18_RS02335 (WP_106890030.1, 365 aa)
- CysG2, Siroheme synthase (precorrin-2 oxidase/ferrochelatase domain) (COG1648; EC 1.3.1.76): C7S18_RS19380 (WP_106893113.1, 492 aa)
  precorrin-2 + NAD(+) = sirohydrochlorin + NADH + 2 H(+)
Not found in this genome: FldA (COG0716), HemY (COG1232)

Pathway or system: Heme biosynthesis.
